Ribosome - Virgibacillus dokdonensis
KEGG pathway vpn03010
Organism: Virgibacillus dokdonensis (Prokaryotes > Bacteria > Bacilli > Virgibacillus)
The steps and any description are KEGG's general ones. This genome's genes are matched to them by orthology.
Class: Genetic Information Processing > Translation

Genes:
A21D_01152: 16S ribosomal RNA [K01977]
A21D_01336: 16S ribosomal RNA [K01977]
A21D_01348: 16S ribosomal RNA [K01977]
A21D_02064: 16S ribosomal RNA [K01977]
A21D_02403: 16S ribosomal RNA [K01977]
A21D_02895: 16S ribosomal RNA [K01977]
A21D_01149: 23S ribosomal RNA [K01980]
A21D_01335: 23S ribosomal RNA [K01980]
A21D_01347: 23S ribosomal RNA [K01980]
A21D_02065: 23S ribosomal RNA [K01980]
A21D_02404: 23S ribosomal RNA [K01980]
A21D_02896: 23S ribosomal RNA [K01980]
A21D_01148: 5S ribosomal RNA [K01985]
A21D_01334: 5S ribosomal RNA [K01985]
A21D_01346: 5S ribosomal RNA [K01985]
A21D_02066: 5S ribosomal RNA [K01985]
A21D_02405: 5S ribosomal RNA [K01985]
A21D_02897: 5S ribosomal RNA [K01985]
A21D_03359: hypothetical protein [K02945]
rpsB (A21D_03619): 30S ribosomal protein S2 [K02967]
rpsC (A21D_01293): 30S ribosomal protein S3 [K02982]
rpsD (A21D_02932): 30S ribosomal protein S4 [K02986]
rpsE (A21D_01282): 30S ribosomal protein S5 [K02988]
rpsF (A21D_01490): 30S ribosomal protein S6 [K02990]
rpsG (A21D_01303): 30S ribosomal protein S7 [K02992]
rpsH (A21D_01285): 30S ribosomal protein S8 [K02994]
rpsI (A21D_01265): 30S ribosomal protein S9 [K02996]
rpsJ (A21D_01300): 30S ribosomal protein S10 [K02946]
rpsK (A21D_01273): 30S ribosomal protein S11 [K02948]
rpsL (A21D_01304): 30S ribosomal protein S12 [K02950]
rpsM (A21D_01274): 30S ribosomal protein S13 [K02952]
rpsN1 (A21D_01286): 30S ribosomal protein S14 [K02954]
rpsO (A21D_03602): 30S ribosomal protein S15 [K02956]
rpsP (A21D_03673): 30S ribosomal protein S16 [K02959]
rpsQ (A21D_01290): 30S ribosomal protein S17 [K02961]
rpsR (A21D_01492): 30S ribosomal protein S18 [K02963]
rpsS (A21D_01295): 30S ribosomal protein S19 [K02965]
rpsT (A21D_03172): 30S ribosomal protein S20 [K02968]
rpsU (A21D_03186): 30S ribosomal protein S21 [K02970]
rplA (A21D_01311): 50S ribosomal protein L1 [K02863]
rplB (A21D_01296): 50S ribosomal protein L2 [K02886]
rplC (A21D_01299): 50S ribosomal protein L3 [K02906]
rplD (A21D_01298): 50S ribosomal protein L4 [K02926]
rplE (A21D_01287): 50S ribosomal protein L5 [K02931]
rplF (A21D_01284): 50S ribosomal protein L6 [K02933]
rplGB (A21D_01305): Ribosome-associated protein L7Ae-like protein [K07590]
rplI (A21D_01497): 50S ribosomal protein L9 [K02939]
rplJ (A21D_01310): 50S ribosomal protein L10 [K02864]
rplK (A21D_01312): 50S ribosomal protein L11 [K02867]
rplL (A21D_01309): 50S ribosomal protein L7/L12 [K02935]
rplM (A21D_01266): 50S ribosomal protein L13 [K02871]
rplN (A21D_01289): 50S ribosomal protein L14 [K02874]
rplO (A21D_01280): 50S ribosomal protein L15 [K02876]
rplP (A21D_01292): 50S ribosomal protein L16 [K02878]
rplQ (A21D_01271): 50S ribosomal protein L17 [K02879]
rplR (A21D_01283): 50S ribosomal protein L18 [K02881]
rplS (A21D_03668): 50S ribosomal protein L19 [K02884]
rplT (A21D_02989): 50S ribosomal protein L20 [K02887]
rplU (A21D_03096): 50S ribosomal protein L21 [K02888]
rplV (A21D_01294): 50S ribosomal protein L22 [K02890]
rplW (A21D_01297): 50S ribosomal protein L23 [K02892]
rplX (A21D_01288): 50S ribosomal protein L24 [K02895]
ctc (A21D_01376): General stress protein CTC [K02897]
rpmA (A21D_03098): 50S ribosomal protein L27 [K02899]
rpmB (A21D_03692): 50S ribosomal protein L28 [K02902]
rpmC (A21D_01291): 50S ribosomal protein L29 [K02904]
rpmD (A21D_01281): 50S ribosomal protein L30 [K02907]
rpmE2 (A21D_00955): 50S ribosomal protein L31 type B [K02909]
rpmF (A21D_03751): 50S ribosomal protein L32 [K02911]
rpmG2_1 (A21D_01315): 50S ribosomal protein L33 2 [K02913]
rpmG2_2 (A21D_03228): 50S ribosomal protein L33 2 [K02913]
rpmH (A21D_01472): 50S ribosomal protein L34 [K02914]
rpmI (A21D_02988): 50S ribosomal protein L35 [K02916]
rpmJ (A21D_01275): 50S ribosomal protein L36 [K02919]
